1,6-anhydro-N-acetylmuramate degradation in Paraburkholderia humisilvae

Class: Amino-sugar metabolism. Proteins placed by automatic annotation (unreviewed entries).

Member: anhydro-N-acetylmuramic acid kinase (EC 2.7.1.170). Genes: anmK (LMG29542_05939, A0A6J5EUB1)
  1,6-anhydro-N-acetyl-beta-muramate + ATP + H2O = N-acetyl-D-muramate 6-phosphate + ADP + H(+) [RHEA:24952]
